Pathway: beta-Lactam resistance - Vagococcus hydrophili
KEGG pathway vhy01501
Organism: Vagococcus hydrophili (Prokaryotes > Bacteria > Bacilli > Vagococcus)
Derived from the reference map by orthology, which does not show that the pathway is active here.
Class: Human Diseases > Drug resistance: antimicrobial

The beta-lactam antibiotics are the most widely used group of antibiotics, which exert their effect by interfering with the structural crosslinking of peptidoglycans in bacterial cell walls. Over the past decades, a rapid increase in the number of beta-lactam-resistant clinical isolates is observed. Bacterial resistance to beta-lactam antibiotics can be achieved by any of the following strategies: producing inactivating enzymes called beta-lactamases, altering the beta-lactam targets of penicillin-binding proteins (PBPs), reducing transport of beta-lactams into the periplasmic space via changes in porins, and using the mechanisms for exclusion of beta-lactams by way of efflux pumps. Resistance may result from intrinsic properties of organisms, through gene mutations, and through plasmid- and transposon-specified genes.

## Interactions and regulation (reference wiring, genes placed by orthology)
- G7082_01065 [penP] inhibits beta-Lactam antibiotics.
- beta-Lactam antibiotics inhibits G7082_08430 [mrcA]/G7082_10915 [mrcA], G7082_11450 [pbp1b], G7082_04330 [pbp2A], G7082_14190 [pbp2B] and G7082_02765 [pbp2X].
- beta-Lactam antibiotics indirectly activates G7082_01570 [oppA] group (G7082_01570 [oppA], G7082_01625 [oppA], G7082_01630 [oppA], G7082_04490 [oppA], G7082_11460 [oppA], G7082_13420 [oppA], G7082_01560 [oppB], G7082_01555 [oppC], G7082_01545 [oppF]).
- G7082_01570 [oppA] group indirectly activates G7082_10900 [nagZ].

## Genes
- G7082_10900: beta-hexosaminidase [K01207; EC 3.2.1.52]
- G7082_01570: peptide ABC transporter substrate-binding protein [K15580]
- G7082_01625: peptide ABC transporter substrate-binding protein [K15580]
- G7082_01630: peptide ABC transporter substrate-binding protein [K15580]
- G7082_04490: peptide ABC transporter substrate-binding protein [K15580]
- G7082_11460: peptide ABC transporter substrate-binding protein [K15580]
- G7082_13420: peptide ABC transporter substrate-binding protein [K15580]
- G7082_01560: ABC transporter permease [K15581]
- G7082_01555: ABC transporter permease [K15582]
- G7082_01545: ATP-binding cassette domain-containing protein [K10823]
- G7082_01065: serine hydrolase [K17836; EC 3.5.2.6]
- G7082_12355: hypothetical protein [K18149]
- G7082_08430: penicillin-binding protein [K05366; EC 2.4.99.28, 3.4.16.4]
- G7082_10915: PBP1A family penicillin-binding protein [K05366; EC 2.4.99.28, 3.4.16.4]
- G7082_11450: penicillin-binding protein [K03693]
- G7082_04330: PBP1A family penicillin-binding protein [K12555; EC 2.4.99.28, 3.4.16.4]
- G7082_14190: penicillin-binding protein 2 [K00687]
- G7082_02765: penicillin-binding protein 2 [K12556]
